Lipid metabolism > glycerolipid biosynthesis > phosphatidylethanolamine > CDP-ethanolamine pathway > aminoalcohol phosphotransferase
Carpinus fangiana, MapMan bin assignment (PLAZA 5.0)

Identifier: 5.2.4.1.4
Parent bin: Lipid metabolism > glycerolipid biosynthesis > phosphatidylethanolamine > CDP-ethanolamine pathway

Genes assigned to this bin (1):
- Cfa024311
